threonine biosynthesis from homoserine

Organism: Listeria monocytogenes 10403S
Source: 10403s_RastCyc 1.0.2.1
This pathway was predicted computationally in this organism.

Identifier: HOMOSER-THRESYN-PWY
Pathway class: L-threonine Biosynthesis
Part of: isoleucine biosynthesis I; threonine biosynthesis
Linked pathways: L-threonine -> isoleucine biosynthesis I (from threonine); L-homoserine -> homoserine biosynthesis
Evidence: computational

Reactions in order:
1. L-homoserine + ATP => H+ + O-phospho-L-homoserine + ADP (EC 2.7.1.39; HOMOSERKIN-RXN)
   enzyme: Homoserine kinase (EC 2.7.1.39), encoded by LMRG_01702
2. O-phospho-L-homoserine + H2O => phosphate + L-threonine (EC 4.2.3.1; THRESYN-RXN)
   enzyme: Threonine synthase (EC 4.2.3.1), encoded by LMRG_01701

Genes (2): LMRG_01702, LMRG_01701
